One subsystem of EMBL GEMs Methylocella silvestris BL2, a genome-scale metabolic model of Methylocella silvestris BL2: 6 reactions and 3 genes.
The model file names no subsystems; reactions are grouped by the subsystem or pathway that their identifiers have in BiGG, VMH, KEGG or MetaCyc, so a group may be only a fragment of its pathway.

1. Aldehyde dehydrogenase  propanal  NAD
   H2O + NAD+ + Propanal => 2 H+ + NADH + Propionate (n-C3:0)  (cytosol)
   Genes: WP_012592831.1

2. Aldehyde dehydrogenase  aminoacetaldehyde  NAD
   H2O + NAD+ + Aminoacetaldehyde => Glycine + H+ + NADH  (cytosol)
   Genes: WP_012592831.1

3. Aldehyde dehydrogenase  hexanal  NAD, EC 1.2.1.3, 1.2.1.36, 1.2.1.48
   H2O + NAD+ + Hexanal => 2 H+ + Hexanoate (n-C6:0) + NADH  (cytosol)
   Genes: WP_012592831.1

4. Glyoxalate carboligase, EC 4.1.1.47
   2 Glyoxylate + H+ => CO2 + 2 Hydroxy 3 oxopropanoate  (cytosol)

5. 2 hydroxy 3 oxopropionate reductase  NAD, EC 1.1.1, 1.1.1.60
   (R)-Glycerate + NAD+ <=> H+ + NADH + 2 Hydroxy 3 oxopropanoate  (cytosol)
   Genes: WP_012590107.1

6. Maltodextrin glucosidase  dextrin
   2 H2O + Dextrin => 2 D-Glucose  (cytosol)
   Genes: WP_012589277.1

Subsystem: Carbohydrates and related molecules